Organism: Paraburkholderia sartisoli. Proteins placed by automatic annotation (unreviewed entries).

Member: enoyl-[acyl-carrier-protein] reductase (NADH) (EC 1.3.1.9). Genes: SAMN05192564_1011307 (A0A1H4ATX7)
  a 2,3-saturated acyl-[ACP] + NAD(+) = a (2E)-enoyl-[ACP] + NADH + H(+) [RHEA:10240]
Member: beta-ketoacyl-[acyl-carrier-protein] synthase III (EC 2.3.1.180). Genes: fabH (SAMN05192564_101783, A0A1H3ZKI2)
  malonyl-[ACP] + acetyl-CoA + H(+) = 3-oxobutanoyl-[ACP] + CO2 + CoA [RHEA:12080]
Member: 3-oxoacyl-[acyl-carrier-protein] reductase (EC 1.1.1.100). Genes: SAMN05192564_101785 (A0A1H3ZKR3)
  a (3R)-hydroxyacyl-[ACP] + NADP(+) = a 3-oxoacyl-[ACP] + NADPH + H(+) [RHEA:17397]
Member: beta-ketoacyl-[acyl-carrier-protein] synthase I (EC 2.3.1.41); beta-ketoacyl-[acyl-carrier-protein] synthase II (EC 2.3.1.179). Genes: SAMN05192564_101787 (A0A1H3ZME8)
  a fatty acyl-[ACP] + malonyl-[ACP] + H(+) = a 3-oxoacyl-[ACP] + holo-[ACP] + CO2 [RHEA:22836]
  (9Z)-hexadecenoyl-[ACP] + malonyl-[ACP] + H(+) = 3-oxo-(11Z)-octadecenoyl-[ACP] + holo-[ACP] + CO2 [RHEA:55040]
Other members. Genes: acpP (SAMN05192564_101632, A0A1H3Z8H8), acpP (SAMN05192564_101786, A0A1H3ZKR8), SAMN05192564_11463 (A0A1H4HU71)

Pathway: fatty acid biosynthesis (lipid metabolism) in Paraburkholderia sartisoli.
